Phytoene biosynthesis in Mycobacterium parmense

Class: Carotenoid biosynthesis. Proteins placed by automatic annotation (unreviewed entries).

Other members. Genes: MPRM_24160 (A0A7I7YTE1)
